Tetrahydrofolate interconversion in Euhalothece natronophila Z-M001

Class: One-carbon metabolism. Proteins placed by automatic annotation (unreviewed entries).

Member: glycine hydroxymethyltransferase (EC 2.1.2.1). Genes: glyA (FRE64_10515, A0A5B8NN65)
  (6R)-5,10-methylene-5,6,7,8-tetrahydrofolate + glycine + H2O = (6S)-5,6,7,8-tetrahydrofolate + L-serine [RHEA:15481]
Member: methylenetetrahydrofolate reductase (NADH) (EC 1.5.1.54); methylenetetrahydrofolate reductase [NAD(P)H] (EC 1.5.1.20). Genes: FRE64_01390 (A0A5B8NHQ1)
  (6S)-5-methyl-5,6,7,8-tetrahydrofolate + NAD(+) = (6R)-5,10-methylene-5,6,7,8-tetrahydrofolate + NADH + H(+) [RHEA:19821]
Member: methylenetetrahydrofolate dehydrogenase (NADP(+)) (EC 1.5.1.5); methenyltetrahydrofolate cyclohydrolase (EC 3.5.4.9). Genes: folD (FRE64_08735, A0A5B8NM42)
  (6R)-5,10-methylene-5,6,7,8-tetrahydrofolate + NADP(+) = (6R)-5,10-methenyltetrahydrofolate + NADPH [RHEA:22812]
  (6R)-5,10-methenyltetrahydrofolate + H2O = (6R)-10-formyltetrahydrofolate + H(+) [RHEA:23700]
